Organism: Tsukamurella paurometabola DSM 20162. Proteins placed by automatic annotation (unreviewed entries).

Sub-pathway: ppGpp from GTP
Step 1 of 2: GTP diphosphokinase (EC 2.7.6.5). Genes: Tpau_1945 (D5UNJ0)
  GTP + ATP = guanosine 3'-diphosphate 5'-triphosphate + AMP [RHEA:22088]

Pathway: ppGpp biosynthesis (purine metabolism) in Tsukamurella paurometabola DSM 20162.
